Cell wall organisation > hemicellulose > heteromannan > biosynthesis > mannan synthase activities
Oryza sativa ssp. japonica, MapMan bin assignment (PLAZA 5.0)

Identifier: 21.2.3.1.1
Parent bin: Cell wall organisation > hemicellulose > heteromannan > biosynthesis
Child terms with annotated genes: Cell wall organisation > hemicellulose > heteromannan > biosynthesis > mannan synthase activities > mannan synthase (CSLA) (7); Cell wall organisation > hemicellulose > heteromannan > biosynthesis > mannan synthase activities > mannan synthase (CSLD) (6)

Cell wall organisation > hemicellulose > heteromannan > biosynthesis > mannan synthase activities > mannan synthase (CSLA) (7):
- LOC4332966 (probable glucomannan 4-beta-mannosyltransferase 5)
- LOC4341571 (probable glucomannan 4-beta-mannosyltransferase 9)
- LOC4347925 (glucomannan 4-beta-mannosyltransferase 1-like)
- Os02g0744650
- LOC4331764 (probable glucomannan 4-beta-mannosyltransferase 4)
- LOC4328585 (glucomannan 4-beta-mannosyltransferase 1-like)
- LOC4340570 (probable glucomannan 4-beta-mannosyltransferase 3)

Cell wall organisation > hemicellulose > heteromannan > biosynthesis > mannan synthase activities > mannan synthase (CSLD) (6):
LOC4344719, LOC4340943, LOC4349505, LOC107276048, LOC9271833, LOC4339895
